Glycerophospholipid metabolism in Arenibacter nanhaiticus CGMCC 1 8863
Subsystem of EMBL GEMs Arenibacter nanhaiticus CGMCC 1 8863, a genome-scale metabolic model of Arenibacter nanhaiticus CGMCC 1 8863. It holds 80 reactions and 11 genes.
The model file names no subsystems; reactions are grouped by the subsystem or pathway that their identifiers have in BiGG, VMH, KEGG or MetaCyc, so a group may be only a fragment of its pathway.

reaction | equation | compartment | EC | gene rule | PMID
2AGPEAT120: 2-acyl-glycerophospho-ethanolamine acyltransferase (n-C12:0) | 2-Acyl-sn-glycero-3-phosphoethanolamine (n-C12:0) + ATP + Dodecanoate (n-C12:0) → AMP + Phosphatidylethanolamine (didodecanoyl, n-C12:0) + Diphosphate | cytosol | - | WP_072763683.1 | -
2AGPEAT141: 2-acyl-glycerophospho-ethanolamine acyltransferase (n-C14:1) | 2-Acyl-sn-glycero-3-phosphoethanolamine (n-C14:1) + ATP + Tetradecenoate (n-C14:1) → AMP + Phosphatidylethanolamine (ditetradec-7-enoyl, n-C14:1) + Diphosphate | cytosol | - | WP_072763683.1 | -
2AGPGAT120: 2-acyl-glycerophospho-glycerol acyltransferase (n-C12:0) | 2-Acyl-sn-glycero-3-phosphoglycerol (n-C12:0) + ATP + Dodecanoate (n-C12:0) → AMP + Phosphatidylglycerol (didodecanoyl, n-C12:0) + Diphosphate | cytosol | - | WP_072763683.1 | -
2AGPGAT141: 2-acyl-glycerophospho-glycerol acyltransferase (n-C14:1) | 2-Acyl-sn-glycero-3-phosphoglycerol (n-C14:1) + ATP + Tetradecenoate (n-C14:1) → AMP + Phosphatidylglycerol (ditetradec-7-enoyl, n-C14:1) + Diphosphate | cytosol | - | WP_072763683.1 | -
DAGK120: Diacylglycerol kinase (n-C12:0) | 1,2-Diacyl-sn-glycerol (didodecanoyl, n-C12:0) + ATP → ADP + H+ + 1,2-didodecanoyl-sn-glycerol 3-phosphate | cytosol | - | - | -
DASYN120: CDP-diacylglycerol synthetase (n-C12:0) | CTP + H+ + 1,2-didodecanoyl-sn-glycerol 3-phosphate → CDP-1,2-didodecanoylglycerol + Diphosphate | cytosol | 2.7.7.41 | WP_072765061.1 | -
PGSA120: Phosphatidylglycerol synthase (n-C12:0) | CDP-1,2-didodecanoylglycerol + Glycerol 3-phosphate → CMP + H+ + Phosphatidylglycerophosphate (didodecanoyl, n-C12:0) | cytosol | 2.7.8.5 | - | -
DAGK140: Diacylglycerol kinase (n-C14:0) | 1,2-Diacyl-sn-glycerol (ditetradecanoyl, n-C14:0) + ATP → ADP + H+ + 1,2-ditetradecanoyl-sn-glycerol 3-phosphate | cytosol | - | - | -
DASYN140: CDP-diacylglycerol synthetase (n-C14:0) | CTP + H+ + 1,2-ditetradecanoyl-sn-glycerol 3-phosphate → CDP-1,2-ditetradecanoylglycerol + Diphosphate | cytosol | 2.7.7.41 | WP_072765061.1 | -
PSSA140: Phosphatidylserine syntase (n-C14:0) | CDP-1,2-ditetradecanoylglycerol + L-Serine → CMP + H+ + Phosphatidylserine (ditetradecanoyl, n-C14:0) | cytosol | - | - | -
PSD140: Phosphatidylserine decarboxylase (n-C14:0) | H+ + Phosphatidylserine (ditetradecanoyl, n-C14:0) → CO2 + Phosphatidylethanolamine (ditetradecanoyl, n-C14:0) | cytosol | - | WP_072764709.1 | -
DAGK160: Diacylglycerol kinase (n-C16:0) | 1,2-Diacyl-sn-glycerol (dihexadecanoyl, n-C16:0) + ATP → ADP + H+ + 1,2-dihexadecanoyl-sn-glycerol 3-phosphate | cytosol | 2.7.1.107 | - | -
DASYN160: CDP-diacylglycerol synthetase (n-C16:0) | CTP + H+ + 1,2-dihexadecanoyl-sn-glycerol 3-phosphate → CDP-1,2-dihexadecanoylglycerol + Diphosphate | cytosol | 2.7.7.41 | WP_072765061.1 | -
PGSA160: Phosphatidylglycerol synthase (n-C16:0) | CDP-1,2-dihexadecanoylglycerol + Glycerol 3-phosphate → CMP + H+ + Phosphatidylglycerophosphate (dihexadecanoyl, n-C16:0) | cytosol | 2.7.8.5 | WP_072765078.1 | -
LPLIPAL2A161: Lysophospholipase L2 (2-acylglycerophosphotidate, n-C16:1) | 2-hexadec-9-enoyl-sn-glycerol 3-phosphate + H2O → Glycerol 3-phosphate + 2 H+ + Hexadecenoate (n-C16:1) | cytosol | - | - | -
G3PAT120: Glycerol-3-phosphate acyltransferase (C12:0) | Dodecanoyl-ACP (n-C12:0ACP) + Glycerol 3-phosphate → 1-dodecanoyl-sn-glycerol 3-phosphate + Acyl carrier protein | cytosol | 2.3.1.15 | - | -
AGPAT120: 1-tetradecanoyl-sn-glycerol 3-phosphate O-acyltransferase (n-C12:0) | 1-dodecanoyl-sn-glycerol 3-phosphate + Dodecanoyl-ACP (n-C12:0ACP) → Acyl carrier protein + 1,2-didodecanoyl-sn-glycerol 3-phosphate | cytosol | 2.3.1.51 | WP_072762684.1 or WP_072762752.1 | -
G3PAT140: Glycerol-3-phosphate acyltransferase (C14:0) | Glycerol 3-phosphate + Myristoyl-ACP (n-C14:0ACP) → 1-tetradecanoyl-sn-glycerol 3-phosphate + Acyl carrier protein | cytosol | 2.3.1.15 | - | -
AGPAT140: 1-tetradecanoyl-sn-glycerol 3-phosphate O-acyltransferase (n-C14:0) | 1-tetradecanoyl-sn-glycerol 3-phosphate + Myristoyl-ACP (n-C14:0ACP) → Acyl carrier protein + 1,2-ditetradecanoyl-sn-glycerol 3-phosphate | cytosol | 2.3.1.51 | WP_072762752.1 | -
G3PAT160: Glycerol-3-phosphate acyltransferase (C16:0) | Glycerol 3-phosphate + Palmitoyl-ACP (n-C16:0ACP) → 1-hexadecanoyl-sn-glycerol 3-phosphate + Acyl carrier protein | cytosol | 2.3.1.15 | WP_084668435.1 | -
AGPAT160: 1-hexadecanoyl-sn-glycerol 3-phosphate O-acyltransferase (n-C16:0) | 1-hexadecanoyl-sn-glycerol 3-phosphate + Palmitoyl-ACP (n-C16:0ACP) → Acyl carrier protein + 1,2-dihexadecanoyl-sn-glycerol 3-phosphate | cytosol | 2.3.1.51 | WP_072762684.1 or WP_072762752.1 | -
G3PAT161: Glycerol-3-phosphate acyltransferase (C16:1) | Glycerol 3-phosphate + Cis-hexadec-9-enoyl-[acyl-carrier protein] (n-C16:1) → 1-hexadec-9-enoyl-sn-glycerol 3-phosphate + Acyl carrier protein | cytosol | 2.3.1.15 | WP_084668435.1 | -
AGPAT161: 1-hexadec-7-enoyl-sn-glycerol 3-phosphate O-acyltransferase (n-C16:1) | 1-hexadec-9-enoyl-sn-glycerol 3-phosphate + Cis-hexadec-9-enoyl-[acyl-carrier protein] (n-C16:1) → Acyl carrier protein + 1,2-dihexadec-9-enoyl-sn-glycerol 3-phosphate | cytosol | 2.3.1.51 | WP_072762684.1 or WP_072762752.1 | -
DASYN161: CDP-diacylglycerol synthetase (n-C16:1) | CTP + H+ + 1,2-dihexadec-9-enoyl-sn-glycerol 3-phosphate → CDP-1,2-dihexadec-9-enoylglycerol + Diphosphate | cytosol | 2.7.7.41 | WP_072765061.1 | -
PGSA161: Phosphatidylglycerol synthase (n-C16:1) | CDP-1,2-dihexadec-9-enoylglycerol + Glycerol 3-phosphate → CMP + H+ + Phosphatidylglycerophosphate (dihexadec-9-enoyl, n-C16:1) | cytosol | 2.7.8.5 | WP_072765078.1 | -
G3PAT180: Glycerol-3-phosphate acyltransferase (C18:0) | Glycerol 3-phosphate + Octadecanoyl-ACP (n-C18:0ACP) → 1-octadecanoyl-sn-glycerol 3-phosphate + Acyl carrier protein | cytosol | 2.3.1.15 | WP_084668435.1 | -
AGPAT180: 1-octadecanoyl-sn-glycerol 3-phosphate O-acyltransferase (n-C18:0) | 1-octadecanoyl-sn-glycerol 3-phosphate + Octadecanoyl-ACP (n-C18:0ACP) → Acyl carrier protein + 1,2-dioctadecanoyl-sn-glycerol 3-phosphate | cytosol | 2.3.1.51 | WP_072762684.1 or WP_072762752.1 | -
DASYN180: CDP-diacylglycerol synthetase (n-C18:0) | CTP + H+ + 1,2-dioctadecanoyl-sn-glycerol 3-phosphate → CDP-1,2-dioctadecanoylglycerol + Diphosphate | cytosol | 2.7.7.41 | WP_072765061.1 | -
PGSA180: Phosphatidylglycerol synthase (n-C18:0) | CDP-1,2-dioctadecanoylglycerol + Glycerol 3-phosphate → CMP + H+ + Phosphatidylglycerophosphate (dioctadecanoyl, n-C18:0) | cytosol | 2.7.8.5 | WP_072765078.1 | -
G3PAT181: Glycerol-3-phosphate acyltransferase (C18:1) | Glycerol 3-phosphate + Cis-octadec-11-enoyl-[acyl-carrier protein] (n-C18:1) → 1-octadec-11-enoyl-sn-glycerol 3-phosphate + Acyl carrier protein | cytosol | 2.3.1.15 | WP_084668435.1 | -
AGPAT181: 1-octadec-7-enoyl-sn-glycerol 3-phosphate O-acyltransferase (n-C18:1) | 1-octadec-11-enoyl-sn-glycerol 3-phosphate + Cis-octadec-11-enoyl-[acyl-carrier protein] (n-C18:1) → Acyl carrier protein + 1,2-dioctadec-11-enoyl-sn-glycerol 3-phosphate | cytosol | 2.3.1.51 | WP_072762684.1 or WP_072762752.1 | -
DASYN181: CDP-diacylglycerol synthetase (n-C18:1) | CTP + H+ + 1,2-dioctadec-11-enoyl-sn-glycerol 3-phosphate → CDP-1,2-dioctadec-11-enoylglycerol + Diphosphate | cytosol | 2.7.7.41 | WP_072765061.1 | -
PGSA181: Phosphatidylglycerol synthase (n-C18:1) | CDP-1,2-dioctadec-11-enoylglycerol + Glycerol 3-phosphate → CMP + H+ + Phosphatidylglycerophosphate (dioctadec-11-enoyl, n-C18:1) | cytosol | 2.7.8.5 | WP_072765078.1 | -
G3PD1: Glycerol-3-phosphate dehydrogenase (NAD) | Glycerol 3-phosphate + Nicotinamide adenine dinucleotide ⇌ Dihydroxyacetone phosphate + H+ + Nicotinamide adenine dinucleotide - reduced | cytosol | 1.1.1.94 | WP_072763280.1 or WP_072763369.1 | -
G3PD4: Glycerol 3 phosphate dehydrogenase  menaquinone 7 | Glycerol 3-phosphate + Menaquinone 7 → Dihydroxyacetone phosphate + Menaquinol 7 | cytosol | - | WP_072763368.1 | -
2AGPEAT161: 2-acyl-glycerophospho-ethanolamine acyltransferase (n-C16:1) | 2-Acyl-sn-glycero-3-phosphoethanolamine (n-C16:1) + ATP + Hexadecenoate (n-C16:1) → AMP + Phosphatidylethanolamine (dihexadec-9enoyl, n-C16:1) + Diphosphate | cytosol | - | WP_072763683.1 | -
2AGPGAT161: 2-acyl-glycerophospho-glycerol acyltransferase (n-C16:1) | 2-Acyl-sn-glycero-3-phosphoglycerol (n-C16:1) + ATP + Hexadecenoate (n-C16:1) → AMP + Phosphatidylglycerol (dihexadec-9-enoyl, n-C16:1) + Diphosphate | cytosol | - | WP_072763683.1 | -
LPLIPAL2A180: Lysophospholipase L2 (2-acylglycerophosphotidate, n-C18:0) | 2-octadecanoyl-sn-glycerol 3-phosphate + H2O → Glycerol 3-phosphate + 2 H+ + Octadecanoate (n-C18:0) | cytosol | 3.1.1.5 | - | -
2AGPEAT180: 2-acyl-glycerophospho-ethanolamine acyltransferase (n-C18:0) | 2-Acyl-sn-glycero-3-phosphoethanolamine (n-C18:0) + ATP + Octadecanoate (n-C18:0) → AMP + Phosphatidylethanolamine (dioctadecanoyl, n-C18:0) + Diphosphate | cytosol | 2.3.1.40 | WP_072763683.1 | -
2AGPGAT180: 2-acyl-glycerophospho-glycerol acyltransferase (n-C18:0) | 2-Acyl-sn-glycero-3-phosphoglycerol (n-C18:0) + ATP + Octadecanoate (n-C18:0) → AMP + Phosphatidylglycerol (dioctadecanoyl, n-C18:0) + Diphosphate | cytosol | - | WP_072763683.1 | -
LPLIPAL2A181: Lysophospholipase L2 (2-acylglycerophosphotidate, n-C18:1) | 2-octadec-11-enoyl-sn-glycerol 3-phosphate + H2O → Glycerol 3-phosphate + 2 H+ + Octadecenoate (n-C18:1) | cytosol | - | - | -
2AGPEAT181: 2-acyl-glycerophospho-ethanolamine acyltransferase (n-C18:1) | 2-Acyl-sn-glycero-3-phosphoethanolamine (n-C18:1) + ATP + Octadecenoate (n-C18:1) → AMP + Phosphatidylethanolamine (dioctadec-11-enoyl, n-C18:1) + Diphosphate | cytosol | - | WP_072763683.1 | -
2AGPGAT181: 2-acyl-glycerophospho-glycerol acyltransferase (n-C18:1) | 2-Acyl-sn-glycero-3-phosphoglycerol (n-C18:1) + ATP + Octadecenoate (n-C18:1) → AMP + Phosphatidylglycerol (dioctadec-11-enoyl, n-C18:1) + Diphosphate | cytosol | - | WP_072763683.1 | -
LPLIPAL2E140: Lysophospholipase L2 (2-acylglycerophosphoethanolamine, n-C14:0) | 2-Acyl-sn-glycero-3-phosphoethanolamine (n-C14:0) + H2O → Sn-Glycero-3-phosphoethanolamine + H+ + Tetradecanoate (n-C14:0) | cytosol | - | - | -
GPDDA2: Glycerophosphodiester phosphodiesterase (Glycerophosphoethanolamine) | Sn-Glycero-3-phosphoethanolamine + H2O → Ethanolamine + Glycerol 3-phosphate + H+ | cytosol | 3.1.4.46 | WP_072764765.1 | -
2AGPGAT140: 2-acyl-glycerophospho-glycerol acyltransferase (n-C14:0) | 2-Acyl-sn-glycero-3-phosphoglycerol (n-C14:0) + ATP + Tetradecanoate (n-C14:0) → AMP + Phosphatidylglycerol (ditetradecanoyl, n-C14:0) + Diphosphate | cytosol | - | WP_072763683.1 | -
LPLIPAL2G160: Lysophospholipase L2 (2-acylglycerophosphoglycerol, n-C16:0) | 2-Acyl-sn-glycero-3-phosphoglycerol (n-C16:0) + H2O → Glycerophosphoglycerol + H+ + Hexadecanoate (n-C16:0) | cytosol | - | - | -
GPDDA4: Glycerophosphodiester phosphodiesterase (Glycerophosphoglycerol) | Glycerophosphoglycerol + H2O → Glycerol + Glycerol 3-phosphate + H+ | cytosol | 3.1.4.46 | WP_072764765.1 | -
2AGPEAT160: 2-acyl-glycerophospho-ethanolamine acyltransferase (n-C16:0) | 2-Acyl-sn-glycero-3-phosphoethanolamine (n-C16:0) + ATP + Hexadecanoate (n-C16:0) → AMP + Phosphatidylethanolamine (dihexadecanoyl, n-C16:0) + Diphosphate | cytosol | 2.3.1.40 | WP_072763683.1 | -
2AGPGAT160: 2-acyl-glycerophospho-glycerol acyltransferase (n-C16:0) | 2-Acyl-sn-glycero-3-phosphoglycerol (n-C16:0) + ATP + Hexadecanoate (n-C16:0) → AMP + Phosphatidylglycerol (dihexadecanoyl, n-C16:0) + Diphosphate | cytosol | - | WP_072763683.1 | -
LPLIPAL2G161: Lysophospholipase L2 (2-acylglycerophosphoglycerol, n-C16:1) | 2-Acyl-sn-glycero-3-phosphoglycerol (n-C16:1) + H2O → Glycerophosphoglycerol + H+ + Hexadecenoate (n-C16:1) | cytosol | - | - | -
LPLIPAL2G180: Lysophospholipase L2 (2-acylglycerophosphoglycerol, n-C18:0) | 2-Acyl-sn-glycero-3-phosphoglycerol (n-C18:0) + H2O → Glycerophosphoglycerol + H+ + Octadecanoate (n-C18:0) | cytosol | - | - | -
LPLIPAL2G181: Lysophospholipase L2 (2-acylglycerophosphoglycerol, n-C18:1) | 2-Acyl-sn-glycero-3-phosphoglycerol (n-C18:1) + H2O → Glycerophosphoglycerol + H+ + Octadecenoate (n-C18:1) | cytosol | - | - | -
PAPA120pp: Phosphatidate phosphatase (periplasmic, n-C12:0) | H2O + 1,2-didodecanoyl-sn-glycerol 3-phosphate → 1,2-Diacyl-sn-glycerol (didodecanoyl, n-C12:0) + Phosphate | periplasm | - | - | -
PAPA140pp: Phosphatidate phosphatase (periplasmic, n-C14:0) | H2O + 1,2-ditetradecanoyl-sn-glycerol 3-phosphate → 1,2-Diacyl-sn-glycerol (ditetradecanoyl, n-C14:0) + Phosphate | periplasm | - | - | -
PAPA160pp: Phosphatidate phosphatase (periplasmic, n-C16:0) | H2O + 1,2-dihexadecanoyl-sn-glycerol 3-phosphate → 1,2-Diacyl-sn-glycerol (dihexadecanoyl, n-C16:0) + Phosphate | periplasm | 3.1.3.4 | - | -
PGPP120pp: Phosphatidylglycerol phosphate phosphatase (periplasm, n-C14:0) | H2O + Phosphatidylglycerophosphate (didodecanoyl, n-C12:0) → Phosphatidylglycerol (didodecanoyl, n-C12:0) + Phosphate | periplasm | 3.1.3.27 | - | -
PLIPA1G120pp: Phospholipase A1 (phosphatidylglycerol, n-C12:0) (periplasm) | H2O + Phosphatidylglycerol (didodecanoyl, n-C12:0) → 2-Acyl-sn-glycero-3-phosphoglycerol (n-C12:0) + Dodecanoate (n-C12:0) + H+ | periplasm | - | - | -
PLIPA2G120pp: Phospholipase A2 (phosphatidylglycerol, n-C12:0) (periplasm) | H2O + Phosphatidylglycerol (didodecanoyl, n-C12:0) → 1-Acyl-sn-glycero-3-phosphoglycerol (n-C12:0) + Dodecanoate (n-C12:0) + H+ | periplasm | - | - | -
LPLIPAL1G120pp: Lysophospholipase L1 (2-acylglycerophosphoglycerol, n-C12:0) (periplasm) | 1-Acyl-sn-glycero-3-phosphoglycerol (n-C12:0) + H2O → Dodecanoate (n-C12:0) + Glycerophosphoglycerol + H+ | periplasm | - | - | -
PGPP160pp: Phosphatidylglycerol phosphate phosphatase (periplasm, n-C16:0) | H2O + Phosphatidylglycerophosphate (dihexadecanoyl, n-C16:0) → Phosphatidylglycerol (dihexadecanoyl, n-C16:0) + Phosphate | periplasm | 3.1.3.27 | - | -
PLIPA1G160pp: Phospholipase A1 (phosphatidylglycerol, n-C16:0) (periplasm) | H2O + Phosphatidylglycerol (dihexadecanoyl, n-C16:0) → 2-Acyl-sn-glycero-3-phosphoglycerol (n-C16:0) + H+ + Hexadecanoate (n-C16:0) | periplasm | - | - | -
PGPP161pp: Phosphatidylglycerol phosphate phosphatase (periplasm, n-C16:1) | H2O + Phosphatidylglycerophosphate (dihexadec-9-enoyl, n-C16:1) → Phosphatidylglycerol (dihexadec-9-enoyl, n-C16:1) + Phosphate | periplasm | 3.1.3.27 | - | -
PLIPA1G161pp: Phospholipase A1 (phosphatidylglycerol, n-C16:1) (periplasm) | H2O + Phosphatidylglycerol (dihexadec-9-enoyl, n-C16:1) → 2-Acyl-sn-glycero-3-phosphoglycerol (n-C16:1) + H+ + Hexadecenoate (n-C16:1) | periplasm | - | - | -
PGPP180pp: Phosphatidylglycerol phosphate phosphatase (periplasm, n-C18:0) | H2O + Phosphatidylglycerophosphate (dioctadecanoyl, n-C18:0) → Phosphatidylglycerol (dioctadecanoyl, n-C18:0) + Phosphate | periplasm | 3.1.3.27 | - | -
PLIPA1G180pp: Phospholipase A1 (phosphatidylglycerol, n-C18:0) (periplasm) | H2O + Phosphatidylglycerol (dioctadecanoyl, n-C18:0) → 2-Acyl-sn-glycero-3-phosphoglycerol (n-C18:0) + H+ + Octadecanoate (n-C18:0) | periplasm | - | - | -
PGPP181pp: Phosphatidylglycerol phosphate phosphatase (periplasm, n-C18:1) | H2O + Phosphatidylglycerophosphate (dioctadec-11-enoyl, n-C18:1) → Phosphatidylglycerol (dioctadec-11-enoyl, n-C18:1) + Phosphate | periplasm | 3.1.3.27 | - | -
PLIPA1G181pp: Phospholipase A1 (phosphatidylglycerol, n-C18:1) (periplasm) | H2O + Phosphatidylglycerol (dioctadec-11-enoyl, n-C18:1) → 2-Acyl-sn-glycero-3-phosphoglycerol (n-C18:1) + H+ + Octadecenoate (n-C18:1) | periplasm | - | - | -
PLIPA1A161pp: Phospholipase A1 (phosphatidate, n-C16:1) (periplasm) | H2O + 1,2-dihexadec-9-enoyl-sn-glycerol 3-phosphate → 2-hexadec-9-enoyl-sn-glycerol 3-phosphate + Hexadecenoate (n-C16:1) | periplasm | - | - | -
PLIPA1A180pp: Phospholipase A1 (phosphatidate, n-C18:0) (periplasm) | H2O + 1,2-dioctadecanoyl-sn-glycerol 3-phosphate → 2-octadecanoyl-sn-glycerol 3-phosphate + Octadecanoate (n-C18:0) | periplasm | 3.1.1.32 | - | -
PLIPA1A181pp: Phospholipase A1 (phosphatidate, n-C18:1) (periplasm) | H2O + 1,2-dioctadec-11-enoyl-sn-glycerol 3-phosphate → 2-octadec-11-enoyl-sn-glycerol 3-phosphate + Octadecenoate (n-C18:1) | periplasm | - | - | -
PLIPA1E120pp: Phospholipase A1 (phosphatidylethanolamine, n-C12:0) (periplasm) | H2O + Phosphatidylethanolamine (didodecanoyl, n-C12:0) → 2-Acyl-sn-glycero-3-phosphoethanolamine (n-C12:0) + Dodecanoate (n-C12:0) + H+ | periplasm | - | - | -
PLIPA1E140pp: Phospholipase A1 (phosphatidylethanolamine, n-C14:0) (periplasm) | H2O + Phosphatidylethanolamine (ditetradecanoyl, n-C14:0) → 2-Acyl-sn-glycero-3-phosphoethanolamine (n-C14:0) + H+ + Tetradecanoate (n-C14:0) | periplasm | - | - | -
PLIPA1E141pp: Phospholipase A1 (phosphatidylethanolamine, n-C14:1) (periplasm) | H2O + Phosphatidylethanolamine (ditetradec-7-enoyl, n-C14:1) → 2-Acyl-sn-glycero-3-phosphoethanolamine (n-C14:1) + H+ + Tetradecenoate (n-C14:1) | periplasm | - | - | -
PLIPA1E160pp: Phospholipase A1 (phosphatidylethanolamine, n-C16:0) (periplasm) | H2O + Phosphatidylethanolamine (dihexadecanoyl, n-C16:0) → 2-Acyl-sn-glycero-3-phosphoethanolamine (n-C16:0) + H+ + Hexadecanoate (n-C16:0) | periplasm | 3.1.1.32 | - | -
PLIPA1E161pp: Phospholipase A1 (phosphatidylethanolamine, n-C16:1) (periplasm) | H2O + Phosphatidylethanolamine (dihexadec-9enoyl, n-C16:1) → 2-Acyl-sn-glycero-3-phosphoethanolamine (n-C16:1) + H+ + Hexadecenoate (n-C16:1) | periplasm | - | - | -
PLIPA1E180pp: Phospholipase A1 (phosphatidylethanolamine, n-C18:0) (periplasm) | H2O + Phosphatidylethanolamine (dioctadecanoyl, n-C18:0) → 2-Acyl-sn-glycero-3-phosphoethanolamine (n-C18:0) + H+ + Octadecanoate (n-C18:0) | periplasm | 3.1.1.32 | - | -
PLIPA1E181pp: Phospholipase A1 (phosphatidylethanolamine, n-C18:1) (periplasm) | H2O + Phosphatidylethanolamine (dioctadec-11-enoyl, n-C18:1) → 2-Acyl-sn-glycero-3-phosphoethanolamine (n-C18:1) + H+ + Octadecenoate (n-C18:1) | periplasm | - | - | -
PLIPA1G140pp: Phospholipase A1 (phosphatidylglycerol, n-C14:0) (periplasm) | H2O + Phosphatidylglycerol (ditetradecanoyl, n-C14:0) → 2-Acyl-sn-glycero-3-phosphoglycerol (n-C14:0) + H+ + Tetradecanoate (n-C14:0) | periplasm | - | - | -
PLIPA1G141pp: Phospholipase A1 (phosphatidylglycerol, n-C14:1) (periplasm) | H2O + Phosphatidylglycerol (ditetradec-7-enoyl, n-C14:1) → 2-Acyl-sn-glycero-3-phosphoglycerol (n-C14:1) + H+ + Tetradecenoate (n-C14:1) | periplasm | - | - | -

Genes: WP_072763683.1, WP_072762684.1, WP_072762752.1, WP_072765061.1, WP_084668435.1, WP_072763280.1, WP_072763369.1, WP_072763368.1, WP_072764765.1, WP_072765078.1, WP_072764709.1